MapMan bin: 26 > 11 > 1 > 1 > 1 > 3
Species: Solanum tuberosum
Database: MapMan bin assignment (Mercator4 v7, UniTato)
Identifier: 26.11.1.1.1.3
Parent bin: 26 > 11 > 1 > 1 > 1

Genes assigned to this bin (4):
- Soltu.DM.04G007500
- Soltu.DM.06G004150
- Soltu.DM.09G002120
- Soltu.DM.10G023310
